Organism: Caldilinea aerophila DSM 14535 NBRC 104270, genome GCF_000281175.1 (Chloroflexota); 1 of 2 orthologous groups of one pathway present.

- AsnB, Asparagine synthetase B (glutamine-hydrolyzing) (COG0367; EC 6.3.5.4): CLDAP_RS13990 (WP_162495779.1, 618 aa)
  L-aspartate + L-glutamine + ATP + H2O = L-asparagine + L-glutamate + AMP + diphosphate + H(+)
Not found in this genome: AsnA (COG2502)

Pathway or system: Asparagine biosynthesis.
